Nutrient uptake > iron uptake > chelation-based strategy uptake > iron-mobilizing coumarin synthesis > feruloyl-CoA 6-hydroxylase
Arabidopsis thaliana, MapMan bin assignment (Mercator4 X4, Ensembl Plants 39)

Identifier: 25.4.3.3.1
Parent bin: Nutrient uptake > iron uptake > chelation-based strategy uptake > iron-mobilizing coumarin synthesis

Genes assigned to this bin (2):
- AT3G13610 (2-oxoglutarate (2OG) and Fe(II)-dependent oxygenase superfamily protein)
- AT1G55290 (2-oxoglutarate (2OG) and Fe(II)-dependent oxygenase superfamily protein)
